Glycerolipid metabolism in Lachancea fermentati (part 1 of 4)
Subsystem of ecModel_batch (Yeast-Species-GEMs, ec_Lachancea_fermentati_GEM), a genome-scale metabolic model of Lachancea fermentati. It holds 443 reactions and 28 genes.

1. aldehyde dehydrogenase (2-methylbutanol, NADP) (r_0168), EC 1.1.1.-, 1.1.1.2
   2-methylbutanal + H+ + NADPH → 2-methylbutanol + NADP(+)  (cytoplasm)
   Genes: ADH7 [A0A1G4MB31_LACFM] or YPR1 [YDR368W] or ADH6 [YMR318C]

2. aldehyde dehydrogenase (acetaldehyde, NADP) (r_0173), EC 1.2.1.4
   acetaldehyde + H2O + NADP(+) → acetate + 2 H+ + NADPH  (cytoplasm)
   Genes: ALD6 [YPL061W]

3. aldehyde dehydrogenase (indole-3-acetaldehyde, NADP) (r_0177), EC 1.2.1.4
   H2O + indol-3-ylacetaldehyde + NADP(+) → 2 H+ + indole-3-acetate + NADPH  (cytoplasm)
   Genes: ALD6 [YPL061W]

4. glycerol dehydrogenase (NADP-dependent) (r_0487), EC 1.1.1.156
   glycerol + NADP(+) → glycerone + H+ + NADPH  (cytoplasm)
   Genes: GCY1 [A0A1G4MEW5_LACFM]

5. dihydroxyacetone kinase (r_0354), EC 2.7.1.28, 2.7.1.29
   ATP + glycerone → ADP + dihydroxyacetone phosphate + H+  (cytoplasm)
   Genes: DAK2 [A0A1G4M679_LACFM] or DAK1 [YML070W]

6. aldehyde dehydrogenase (2-phenylethanol, NADP) (r_0171), EC 1.1.1.2
   H+ + NADPH + phenylacetaldehyde → 2-phenylethanol + NADP(+)  (cytoplasm)
   Genes: ADH7 [A0A1G4MB31_LACFM] or ADH6 [YMR318C]

7. aldehyde dehydrogenase (acetylaldehyde, NAD) (r_0174), EC 1.2.1.5
   acetaldehyde + H2O + NAD → acetate + 2 H+ + NADH  (mitochondrion)
   Genes: ALD4 [YOR374W]

8. aldehyde dehydrogenase (acetylaldehyde, NADP) (r_0175), EC 1.2.1.5
   acetaldehyde + H2O + NADP(+) → acetate + 2 H+ + NADPH  (mitochondrion)
   Genes: ALD5 [A0A1G4MC91_LACFM] or ALD4 [YOR374W]

9. aldehyde dehydrogenase (indole-3-acetaldehyde, NAD) (r_0176), EC 1.2.1.5
   H2O + indol-3-ylacetaldehyde + NAD → 2 H+ + indole-3-acetate + NADH  (mitochondrion)
   Genes: ALD4 [YOR374W]

10. aldehyde dehydrogenase (indole-3-acetaldehyde, NADP) (r_0178), EC 1.2.1.5
   H2O + indol-3-ylacetaldehyde + NADP(+) → 2 H+ + indole-3-acetate + NADPH  (mitochondrion)
   Genes: ALD5 [A0A1G4MC91_LACFM] or ALD4 [YOR374W]

11. aldehyde dehydrogenase (isoamyl alcohol, NADP) (r_0181), EC 1.1.1.2
   3-methylbutanal + H+ + NADPH → isoamylol + NADP(+)  (cytoplasm)
   Genes: ADH7 [A0A1G4MB31_LACFM] or ADH6 [YMR318C]

12. aldehyde dehydrogenase (isobutyl alcohol, NADP) (r_0184), EC 1.1.1.2
   H+ + isobutyraldehyde + NADPH → isobutanol + NADP(+)  (cytoplasm)
   Genes: ADH7 [A0A1G4MB31_LACFM] or ADH6 [YMR318C]

13. Aminobutyraldehyde dehydrogenase (r_0201), EC 1.2.1.5
   4-aminobutanal + H2O + NAD → gamma-aminobutyrate + 2 H+ + NADH  (mitochondrion)
   Genes: ALD4 [YOR374W]

14. glycerol-3-phosphate acyltransferase (16:0), ER membrane (r_2308), EC 2.3.1.15, 2.3.1.42
   palmitoyl-CoA + glycerol 3-phosphate → CoA + 1-acyl-sn-glycerol 3-phosphate (16:0)  (endoplasmic reticulum membrane)
   Genes: SCT1 [A0A1G4MAX2_LACFM] or GPT2 [YKR067W]

15. 1-acyl-sn-glycerol-3-phosphate acyltransferase (1-16:0, 2-16:1), ER membrane (r_2332), EC 2.3.1.23, 2.3.1.51
   palmitoleoyl-CoA(4-) + 1-acyl-sn-glycerol 3-phosphate (16:0) → CoA + phosphatidate (1-16:0, 2-16:1)  (endoplasmic reticulum membrane)
   Genes: ALE1 [A0A1G4MA38_LACFM]

16. PA phosphatase (1-16:0, 2-16:1), ER membrane (r_2344), EC 3.1.3.4
   H2O + phosphatidate (1-16:0, 2-16:1) → phosphate + diglyceride (1-16:0, 2-16:1)  (endoplasmic reticulum membrane)
   Genes: PAH1 [A0A1G4MDL3_LACFM]

17. diacylglycerol acyltransferase (1-16:0, 2-16:1, 3-16:0), ER membrane (r_2368), EC 2.3.1.20, 2.3.1.22, 2.3.1.26
   palmitoyl-CoA + diglyceride (1-16:0, 2-16:1) → CoA + triglyceride (1-16:0, 2-16:1, 3-16:0)  (endoplasmic reticulum membrane)
   Genes: ARE1 [YCR048W] or ARE2 [A0A1G4M8Z6_LACFM]

18. diacylglycerol acyltransferase (1-16:0, 2-16:1, 3-16:1), ER membrane (r_2376), EC 2.3.1.20, 2.3.1.22, 2.3.1.26
   palmitoleoyl-CoA(4-) + diglyceride (1-16:0, 2-16:1) → CoA + triglyceride (1-16:0, 2-16:1, 3-16:1)  (endoplasmic reticulum membrane)
   Genes: ARE1 [YCR048W] or ARE2 [A0A1G4M8Z6_LACFM]

19. PE (1-16:0, 2-16:1) diacylglycerol (1-16:0, 2-16:1) acyltransferase, ER membrane (reversible) (r_2884_REV), EC 2.3.1.158
   triglyceride (1-16:0, 2-16:1, 3-16:1) + 1-acylglycerophosphoethanolamine (16:0) → diglyceride (1-16:0, 2-16:1) + phosphatidylethanolamine (1-16:0, 2-16:1)  (endoplasmic reticulum membrane)
   Genes: LRO1 [A0A1G4M916_LACFM]

20. diacylglycerol acyltransferase (1-16:0, 2-16:1, 3-18:0), ER membrane (r_2384), EC 2.3.1.20, 2.3.1.22, 2.3.1.26
   stearoyl-CoA + diglyceride (1-16:0, 2-16:1) → CoA + triglyceride (1-16:0, 2-16:1, 3-18:0)  (endoplasmic reticulum membrane)
   Genes: ARE1 [YCR048W] or ARE2 [A0A1G4M8Z6_LACFM]

21. diacylglycerol acyltransferase (1-16:0, 2-16:1, 3-18:1), ER membrane (r_2392), EC 2.3.1.20, 2.3.1.22, 2.3.1.26
   oleoyl-CoA + diglyceride (1-16:0, 2-16:1) → CoA + triglyceride (1-16:0, 2-16:1, 3-18:1)  (endoplasmic reticulum membrane)
   Genes: ARE1 [YCR048W] or ARE2 [A0A1G4M8Z6_LACFM]

22. PE (1-16:0, 2-18:1) diacylglycerol (1-16:0, 2-16:1) acyltransferase, ER membrane (reversible) (r_2888_REV), EC 2.3.1.158
   triglyceride (1-16:0, 2-16:1, 3-18:1) + 1-acylglycerophosphoethanolamine (16:0) → diglyceride (1-16:0, 2-16:1) + phosphatidylethanolamine (1-16:0, 2-18:1)  (endoplasmic reticulum membrane)
   Genes: LRO1 [A0A1G4M916_LACFM]

23. PE (1-16:0, 2-16:1) diacylglycerol (1-16:0, 2-16:1) acyltransferase, ER membrane (r_2884), EC 2.3.1.158
   diglyceride (1-16:0, 2-16:1) + phosphatidylethanolamine (1-16:0, 2-16:1) → triglyceride (1-16:0, 2-16:1, 3-16:1) + 1-acylglycerophosphoethanolamine (16:0)  (endoplasmic reticulum membrane)
   Genes: LRO1 [A0A1G4M916_LACFM]

24. PE (1-16:1, 2-16:1) diacylglycerol (1-16:0, 2-16:1) acyltransferase, ER membrane (reversible) (r_2885_REV), EC 2.3.1.158
   triglyceride (1-16:0, 2-16:1, 3-16:1) + 1-acylglycerophosphoethanolamine (16:1) → diglyceride (1-16:0, 2-16:1) + phosphatidylethanolamine (1-16:1, 2-16:1)  (endoplasmic reticulum membrane)
   Genes: LRO1 [A0A1G4M916_LACFM]

25. PE (1-16:1, 2-16:1) diacylglycerol (1-16:0, 2-16:1) acyltransferase, ER membrane (r_2885), EC 2.3.1.158
   diglyceride (1-16:0, 2-16:1) + phosphatidylethanolamine (1-16:1, 2-16:1) → triglyceride (1-16:0, 2-16:1, 3-16:1) + 1-acylglycerophosphoethanolamine (16:1)  (endoplasmic reticulum membrane)
   Genes: LRO1 [A0A1G4M916_LACFM]

26. PE (1-18:0, 2-16:1) diacylglycerol (1-16:0, 2-16:1) acyltransferase, ER membrane (reversible) (r_2886_REV), EC 2.3.1.158
   triglyceride (1-16:0, 2-16:1, 3-16:1) + 1-acylglycerophosphoethanolamine (18:0) → diglyceride (1-16:0, 2-16:1) + phosphatidylethanolamine (1-18:0, 2-16:1)  (endoplasmic reticulum membrane)
   Genes: LRO1 [A0A1G4M916_LACFM]

27. PE (1-18:0, 2-16:1) diacylglycerol (1-16:0, 2-16:1) acyltransferase, ER membrane (r_2886), EC 2.3.1.158
   diglyceride (1-16:0, 2-16:1) + phosphatidylethanolamine (1-18:0, 2-16:1) → triglyceride (1-16:0, 2-16:1, 3-16:1) + 1-acylglycerophosphoethanolamine (18:0)  (endoplasmic reticulum membrane)
   Genes: LRO1 [A0A1G4M916_LACFM]

28. PE (1-18:1, 2-16:1) diacylglycerol (1-16:0, 2-16:1) acyltransferase, ER membrane (reversible) (r_2887_REV), EC 2.3.1.158
   triglyceride (1-16:0, 2-16:1, 3-16:1) + 1-acylglycerophosphoethanolamine (18:1) → diglyceride (1-16:0, 2-16:1) + phosphatidylethanolamine (1-18:1, 2-16:1)  (endoplasmic reticulum membrane)
   Genes: LRO1 [A0A1G4M916_LACFM]

29. PE (1-18:1, 2-16:1) diacylglycerol (1-16:0, 2-16:1) acyltransferase, ER membrane (r_2887), EC 2.3.1.158
   diglyceride (1-16:0, 2-16:1) + phosphatidylethanolamine (1-18:1, 2-16:1) → triglyceride (1-16:0, 2-16:1, 3-16:1) + 1-acylglycerophosphoethanolamine (18:1)  (endoplasmic reticulum membrane)
   Genes: LRO1 [A0A1G4M916_LACFM]

30. PC (1-16:0, 2-16:1) diacylglycerol (1-16:0, 2-16:1) acyltransferase, ER membrane (reversible) (r_2948_REV), EC 2.3.1.158
   triglyceride (1-16:0, 2-16:1, 3-16:1) + 1-acylglycerophosphocholine (16:0) → diglyceride (1-16:0, 2-16:1) + phosphatidylcholine (1-16:0, 2-16:1)  (endoplasmic reticulum membrane)
   Genes: LRO1 [A0A1G4M916_LACFM]

31. PE (1-16:0, 2-18:1) diacylglycerol (1-16:0, 2-16:1) acyltransferase, ER membrane (r_2888), EC 2.3.1.158
   diglyceride (1-16:0, 2-16:1) + phosphatidylethanolamine (1-16:0, 2-18:1) → triglyceride (1-16:0, 2-16:1, 3-18:1) + 1-acylglycerophosphoethanolamine (16:0)  (endoplasmic reticulum membrane)
   Genes: LRO1 [A0A1G4M916_LACFM]

32. PE (1-16:1, 2-18:1) diacylglycerol (1-16:0, 2-16:1) acyltransferase, ER membrane (reversible) (r_2889_REV), EC 2.3.1.158
   triglyceride (1-16:0, 2-16:1, 3-18:1) + 1-acylglycerophosphoethanolamine (16:1) → diglyceride (1-16:0, 2-16:1) + phosphatidylethanolamine (1-16:1, 2-18:1)  (endoplasmic reticulum membrane)
   Genes: LRO1 [A0A1G4M916_LACFM]

33. PE (1-16:1, 2-18:1) diacylglycerol (1-16:0, 2-16:1) acyltransferase, ER membrane (r_2889), EC 2.3.1.158
   diglyceride (1-16:0, 2-16:1) + phosphatidylethanolamine (1-16:1, 2-18:1) → triglyceride (1-16:0, 2-16:1, 3-18:1) + 1-acylglycerophosphoethanolamine (16:1)  (endoplasmic reticulum membrane)
   Genes: LRO1 [A0A1G4M916_LACFM]

34. PE (1-18:0, 2-18:1) diacylglycerol (1-16:0, 2-16:1) acyltransferase, ER membrane (reversible) (r_2890_REV), EC 2.3.1.158
   triglyceride (1-16:0, 2-16:1, 3-18:1) + 1-acylglycerophosphoethanolamine (18:0) → diglyceride (1-16:0, 2-16:1) + phosphatidylethanolamine (1-18:0, 2-18:1)  (endoplasmic reticulum membrane)
   Genes: LRO1 [A0A1G4M916_LACFM]

35. PE (1-18:0, 2-18:1) diacylglycerol (1-16:0, 2-16:1) acyltransferase, ER membrane (r_2890), EC 2.3.1.158
   diglyceride (1-16:0, 2-16:1) + phosphatidylethanolamine (1-18:0, 2-18:1) → triglyceride (1-16:0, 2-16:1, 3-18:1) + 1-acylglycerophosphoethanolamine (18:0)  (endoplasmic reticulum membrane)
   Genes: LRO1 [A0A1G4M916_LACFM]

36. PE (1-18:1, 2-18:1) diacylglycerol (1-16:0, 2-16:1) acyltransferase, ER membrane (reversible) (r_2891_REV), EC 2.3.1.158
   triglyceride (1-16:0, 2-16:1, 3-18:1) + 1-acylglycerophosphoethanolamine (18:1) → diglyceride (1-16:0, 2-16:1) + phosphatidylethanolamine (1-18:1, 2-18:1)  (endoplasmic reticulum membrane)
   Genes: LRO1 [A0A1G4M916_LACFM]

37. PE (1-18:1, 2-18:1) diacylglycerol (1-16:0, 2-16:1) acyltransferase, ER membrane (r_2891), EC 2.3.1.158
   diglyceride (1-16:0, 2-16:1) + phosphatidylethanolamine (1-18:1, 2-18:1) → triglyceride (1-16:0, 2-16:1, 3-18:1) + 1-acylglycerophosphoethanolamine (18:1)  (endoplasmic reticulum membrane)
   Genes: LRO1 [A0A1G4M916_LACFM]

38. PC (1-16:0, 2-18:1) diacylglycerol (1-16:0, 2-16:1) acyltransferase, ER membrane (reversible) (r_2952_REV), EC 2.3.1.158
   triglyceride (1-16:0, 2-16:1, 3-18:1) + 1-acylglycerophosphocholine (16:0) → diglyceride (1-16:0, 2-16:1) + phosphatidylcholine (1-16:0, 2-18:1)  (endoplasmic reticulum membrane)
   Genes: LRO1 [A0A1G4M916_LACFM]

39. PC (1-16:0, 2-16:1) diacylglycerol (1-16:0, 2-16:1) acyltransferase, ER membrane (r_2948), EC 2.3.1.158
   diglyceride (1-16:0, 2-16:1) + phosphatidylcholine (1-16:0, 2-16:1) → triglyceride (1-16:0, 2-16:1, 3-16:1) + 1-acylglycerophosphocholine (16:0)  (endoplasmic reticulum membrane)
   Genes: LRO1 [A0A1G4M916_LACFM]

40. PC (1-16:1, 2-16:1) diacylglycerol (1-16:0, 2-16:1) acyltransferase, ER membrane (reversible) (r_2949_REV), EC 2.3.1.158
   triglyceride (1-16:0, 2-16:1, 3-16:1) + 1-acylglycerophosphocholine (16:1) → diglyceride (1-16:0, 2-16:1) + phosphatidylcholine (1-16:1, 2-16:1)  (endoplasmic reticulum membrane)
   Genes: LRO1 [A0A1G4M916_LACFM]

41. PC (1-16:1, 2-16:1) diacylglycerol (1-16:0, 2-16:1) acyltransferase, ER membrane (r_2949), EC 2.3.1.158
   diglyceride (1-16:0, 2-16:1) + phosphatidylcholine (1-16:1, 2-16:1) → triglyceride (1-16:0, 2-16:1, 3-16:1) + 1-acylglycerophosphocholine (16:1)  (endoplasmic reticulum membrane)
   Genes: LRO1 [A0A1G4M916_LACFM]

42. PC (1-18:0, 2-16:1) diacylglycerol (1-16:0, 2-16:1) acyltransferase, ER membrane (reversible) (r_2950_REV), EC 2.3.1.158
   triglyceride (1-16:0, 2-16:1, 3-16:1) + 1-acylglycerophosphocholine (18:0) → diglyceride (1-16:0, 2-16:1) + phosphatidylcholine (1-18:0, 2-16:1)  (endoplasmic reticulum membrane)
   Genes: LRO1 [A0A1G4M916_LACFM]

43. PC (1-18:0, 2-16:1) diacylglycerol (1-16:0, 2-16:1) acyltransferase, ER membrane (r_2950), EC 2.3.1.158
   diglyceride (1-16:0, 2-16:1) + phosphatidylcholine (1-18:0, 2-16:1) → triglyceride (1-16:0, 2-16:1, 3-16:1) + 1-acylglycerophosphocholine (18:0)  (endoplasmic reticulum membrane)
   Genes: LRO1 [A0A1G4M916_LACFM]

44. PC (1-18:1, 2-16:1) diacylglycerol (1-16:0, 2-16:1) acyltransferase, ER membrane (reversible) (r_2951_REV), EC 2.3.1.158
   triglyceride (1-16:0, 2-16:1, 3-16:1) + 1-acylglycerophosphocholine (18:1) → diglyceride (1-16:0, 2-16:1) + phosphatidylcholine (1-18:1, 2-16:1)  (endoplasmic reticulum membrane)
   Genes: LRO1 [A0A1G4M916_LACFM]

45. PC (1-18:1, 2-16:1) diacylglycerol (1-16:0, 2-16:1) acyltransferase, ER membrane (r_2951), EC 2.3.1.158
   diglyceride (1-16:0, 2-16:1) + phosphatidylcholine (1-18:1, 2-16:1) → triglyceride (1-16:0, 2-16:1, 3-16:1) + 1-acylglycerophosphocholine (18:1)  (endoplasmic reticulum membrane)
   Genes: LRO1 [A0A1G4M916_LACFM]

46. PC (1-18:1, 2-18:1) diacylglycerol (1-16:0, 2-16:1) acyltransferase, ER membrane (reversible) (r_2955_REV), EC 2.3.1.158
   triglyceride (1-16:0, 2-16:1, 3-18:1) + 1-acylglycerophosphocholine (18:1) → diglyceride (1-16:0, 2-16:1) + phosphatidylcholine (1-18:1, 2-18:1)  (endoplasmic reticulum membrane)
   Genes: LRO1 [A0A1G4M916_LACFM]

47. PC (1-16:0, 2-18:1) diacylglycerol (1-16:0, 2-16:1) acyltransferase, ER membrane (r_2952), EC 2.3.1.158
   diglyceride (1-16:0, 2-16:1) + phosphatidylcholine (1-16:0, 2-18:1) → triglyceride (1-16:0, 2-16:1, 3-18:1) + 1-acylglycerophosphocholine (16:0)  (endoplasmic reticulum membrane)
   Genes: LRO1 [A0A1G4M916_LACFM]

48. PC (1-16:1, 2-18:1) diacylglycerol (1-16:0, 2-16:1) acyltransferase, ER membrane (reversible) (r_2953_REV), EC 2.3.1.158
   triglyceride (1-16:0, 2-16:1, 3-18:1) + 1-acylglycerophosphocholine (16:1) → diglyceride (1-16:0, 2-16:1) + phosphatidylcholine (1-16:1, 2-18:1)  (endoplasmic reticulum membrane)
   Genes: LRO1 [A0A1G4M916_LACFM]

49. PC (1-16:1, 2-18:1) diacylglycerol (1-16:0, 2-16:1) acyltransferase, ER membrane (r_2953), EC 2.3.1.158
   diglyceride (1-16:0, 2-16:1) + phosphatidylcholine (1-16:1, 2-18:1) → triglyceride (1-16:0, 2-16:1, 3-18:1) + 1-acylglycerophosphocholine (16:1)  (endoplasmic reticulum membrane)
   Genes: LRO1 [A0A1G4M916_LACFM]

50. PC (1-18:0, 2-18:1) diacylglycerol (1-16:0, 2-16:1) acyltransferase, ER membrane (reversible) (r_2954_REV), EC 2.3.1.158
   triglyceride (1-16:0, 2-16:1, 3-18:1) + 1-acylglycerophosphocholine (18:0) → diglyceride (1-16:0, 2-16:1) + phosphatidylcholine (1-18:0, 2-18:1)  (endoplasmic reticulum membrane)
   Genes: LRO1 [A0A1G4M916_LACFM]

51. PC (1-18:0, 2-18:1) diacylglycerol (1-16:0, 2-16:1) acyltransferase, ER membrane (r_2954), EC 2.3.1.158
   diglyceride (1-16:0, 2-16:1) + phosphatidylcholine (1-18:0, 2-18:1) → triglyceride (1-16:0, 2-16:1, 3-18:1) + 1-acylglycerophosphocholine (18:0)  (endoplasmic reticulum membrane)
   Genes: LRO1 [A0A1G4M916_LACFM]

52. PC (1-18:0, 2-16:1) diacylglycerol (1-16:1, 2-16:1) acyltransferase, ER membrane (reversible) (r_2958_REV), EC 2.3.1.158
   triglyceride (1-16:1, 2-16:1, 3-16:1) + 1-acylglycerophosphocholine (18:0) → diglyceride (1-16:1, 2-16:1) + phosphatidylcholine (1-18:0, 2-16:1)  (endoplasmic reticulum membrane)
   Genes: LRO1 [A0A1G4M916_LACFM]

53. diacylglycerol acyltransferase (1-16:1, 2-16:1, 3-16:0), ER membrane (r_2370), EC 2.3.1.20, 2.3.1.22, 2.3.1.26
   palmitoyl-CoA + diglyceride (1-16:1, 2-16:1) → CoA + triglyceride (1-16:1, 2-16:1, 3-16:0)  (endoplasmic reticulum membrane)
   Genes: ARE1 [YCR048W] or ARE2 [A0A1G4M8Z6_LACFM]

54. diacylglycerol acyltransferase (1-16:1, 2-16:1, 3-16:1), ER membrane (r_2378), EC 2.3.1.20, 2.3.1.22, 2.3.1.26
   palmitoleoyl-CoA(4-) + diglyceride (1-16:1, 2-16:1) → CoA + triglyceride (1-16:1, 2-16:1, 3-16:1)  (endoplasmic reticulum membrane)
   Genes: ARE1 [YCR048W] or ARE2 [A0A1G4M8Z6_LACFM]

55. PE (1-16:0, 2-16:1) diacylglycerol (1-16:1, 2-16:1) acyltransferase, ER membrane (reversible) (r_2892_REV), EC 2.3.1.158
   triglyceride (1-16:1, 2-16:1, 3-16:1) + 1-acylglycerophosphoethanolamine (16:0) → diglyceride (1-16:1, 2-16:1) + phosphatidylethanolamine (1-16:0, 2-16:1)  (endoplasmic reticulum membrane)
   Genes: LRO1 [A0A1G4M916_LACFM]

56. diacylglycerol acyltransferase (1-16:1, 2-16:1, 3-18:0), ER membrane (r_2386), EC 2.3.1.20, 2.3.1.22, 2.3.1.26
   stearoyl-CoA + diglyceride (1-16:1, 2-16:1) → CoA + triglyceride (1-16:1, 2-16:1, 3-18:0)  (endoplasmic reticulum membrane)
   Genes: ARE1 [YCR048W] or ARE2 [A0A1G4M8Z6_LACFM]

57. diacylglycerol acyltransferase (1-16:1, 2-16:1, 3-18:1), ER membrane (r_2394), EC 2.3.1.20, 2.3.1.22, 2.3.1.26
   oleoyl-CoA + diglyceride (1-16:1, 2-16:1) → CoA + triglyceride (1-16:1, 2-16:1, 3-18:1)  (endoplasmic reticulum membrane)
   Genes: ARE1 [YCR048W] or ARE2 [A0A1G4M8Z6_LACFM]

58. PE (1-16:0, 2-18:1) diacylglycerol (1-16:1, 2-16:1) acyltransferase, ER membrane (reversible) (r_2896_REV), EC 2.3.1.158
   triglyceride (1-16:1, 2-16:1, 3-18:1) + 1-acylglycerophosphoethanolamine (16:0) → diglyceride (1-16:1, 2-16:1) + phosphatidylethanolamine (1-16:0, 2-18:1)  (endoplasmic reticulum membrane)
   Genes: LRO1 [A0A1G4M916_LACFM]

59. PE (1-16:0, 2-16:1) diacylglycerol (1-16:1, 2-16:1) acyltransferase, ER membrane (r_2892), EC 2.3.1.158
   diglyceride (1-16:1, 2-16:1) + phosphatidylethanolamine (1-16:0, 2-16:1) → triglyceride (1-16:1, 2-16:1, 3-16:1) + 1-acylglycerophosphoethanolamine (16:0)  (endoplasmic reticulum membrane)
   Genes: LRO1 [A0A1G4M916_LACFM]

60. PE (1-16:1, 2-16:1) diacylglycerol (1-16:1, 2-16:1) acyltransferase, ER membrane (reversible) (r_2893_REV), EC 2.3.1.158
   triglyceride (1-16:1, 2-16:1, 3-16:1) + 1-acylglycerophosphoethanolamine (16:1) → diglyceride (1-16:1, 2-16:1) + phosphatidylethanolamine (1-16:1, 2-16:1)  (endoplasmic reticulum membrane)
   Genes: LRO1 [A0A1G4M916_LACFM]

61. PE (1-16:1, 2-16:1) diacylglycerol (1-16:1, 2-16:1) acyltransferase, ER membrane (r_2893), EC 2.3.1.158
   diglyceride (1-16:1, 2-16:1) + phosphatidylethanolamine (1-16:1, 2-16:1) → triglyceride (1-16:1, 2-16:1, 3-16:1) + 1-acylglycerophosphoethanolamine (16:1)  (endoplasmic reticulum membrane)
   Genes: LRO1 [A0A1G4M916_LACFM]

62. PE (1-18:0, 2-16:1) diacylglycerol (1-16:1, 2-16:1) acyltransferase, ER membrane (reversible) (r_2894_REV), EC 2.3.1.158
   triglyceride (1-16:1, 2-16:1, 3-16:1) + 1-acylglycerophosphoethanolamine (18:0) → diglyceride (1-16:1, 2-16:1) + phosphatidylethanolamine (1-18:0, 2-16:1)  (endoplasmic reticulum membrane)
   Genes: LRO1 [A0A1G4M916_LACFM]

63. PE (1-18:0, 2-16:1) diacylglycerol (1-16:1, 2-16:1) acyltransferase, ER membrane (r_2894), EC 2.3.1.158
   diglyceride (1-16:1, 2-16:1) + phosphatidylethanolamine (1-18:0, 2-16:1) → triglyceride (1-16:1, 2-16:1, 3-16:1) + 1-acylglycerophosphoethanolamine (18:0)  (endoplasmic reticulum membrane)
   Genes: LRO1 [A0A1G4M916_LACFM]

64. PE (1-18:1, 2-16:1) diacylglycerol (1-16:1, 2-16:1) acyltransferase, ER membrane (reversible) (r_2895_REV), EC 2.3.1.158
   triglyceride (1-16:1, 2-16:1, 3-16:1) + 1-acylglycerophosphoethanolamine (18:1) → diglyceride (1-16:1, 2-16:1) + phosphatidylethanolamine (1-18:1, 2-16:1)  (endoplasmic reticulum membrane)
   Genes: LRO1 [A0A1G4M916_LACFM]

65. PE (1-18:1, 2-16:1) diacylglycerol (1-16:1, 2-16:1) acyltransferase, ER membrane (r_2895), EC 2.3.1.158
   diglyceride (1-16:1, 2-16:1) + phosphatidylethanolamine (1-18:1, 2-16:1) → triglyceride (1-16:1, 2-16:1, 3-16:1) + 1-acylglycerophosphoethanolamine (18:1)  (endoplasmic reticulum membrane)
   Genes: LRO1 [A0A1G4M916_LACFM]

66. PC (1-16:0, 2-16:1) diacylglycerol (1-16:1, 2-16:1) acyltransferase, ER membrane (reversible) (r_2956_REV), EC 2.3.1.158
   triglyceride (1-16:1, 2-16:1, 3-16:1) + 1-acylglycerophosphocholine (16:0) → diglyceride (1-16:1, 2-16:1) + phosphatidylcholine (1-16:0, 2-16:1)  (endoplasmic reticulum membrane)
   Genes: LRO1 [A0A1G4M916_LACFM]

67. PE (1-16:0, 2-18:1) diacylglycerol (1-16:1, 2-16:1) acyltransferase, ER membrane (r_2896), EC 2.3.1.158
   diglyceride (1-16:1, 2-16:1) + phosphatidylethanolamine (1-16:0, 2-18:1) → triglyceride (1-16:1, 2-16:1, 3-18:1) + 1-acylglycerophosphoethanolamine (16:0)  (endoplasmic reticulum membrane)
   Genes: LRO1 [A0A1G4M916_LACFM]

68. PE (1-16:1, 2-18:1) diacylglycerol (1-16:1, 2-16:1) acyltransferase, ER membrane (reversible) (r_2897_REV), EC 2.3.1.158
   triglyceride (1-16:1, 2-16:1, 3-18:1) + 1-acylglycerophosphoethanolamine (16:1) → diglyceride (1-16:1, 2-16:1) + phosphatidylethanolamine (1-16:1, 2-18:1)  (endoplasmic reticulum membrane)
   Genes: LRO1 [A0A1G4M916_LACFM]

69. PE (1-16:1, 2-18:1) diacylglycerol (1-16:1, 2-16:1) acyltransferase, ER membrane (r_2897), EC 2.3.1.158
   diglyceride (1-16:1, 2-16:1) + phosphatidylethanolamine (1-16:1, 2-18:1) → triglyceride (1-16:1, 2-16:1, 3-18:1) + 1-acylglycerophosphoethanolamine (16:1)  (endoplasmic reticulum membrane)
   Genes: LRO1 [A0A1G4M916_LACFM]

70. PE (1-18:0, 2-18:1) diacylglycerol (1-16:1, 2-16:1) acyltransferase, ER membrane (reversible) (r_2898_REV), EC 2.3.1.158
   triglyceride (1-16:1, 2-16:1, 3-18:1) + 1-acylglycerophosphoethanolamine (18:0) → diglyceride (1-16:1, 2-16:1) + phosphatidylethanolamine (1-18:0, 2-18:1)  (endoplasmic reticulum membrane)
   Genes: LRO1 [A0A1G4M916_LACFM]

71. PE (1-18:0, 2-18:1) diacylglycerol (1-16:1, 2-16:1) acyltransferase, ER membrane (r_2898), EC 2.3.1.158
   diglyceride (1-16:1, 2-16:1) + phosphatidylethanolamine (1-18:0, 2-18:1) → triglyceride (1-16:1, 2-16:1, 3-18:1) + 1-acylglycerophosphoethanolamine (18:0)  (endoplasmic reticulum membrane)
   Genes: LRO1 [A0A1G4M916_LACFM]

72. PE (1-18:1, 2-18:1) diacylglycerol (1-16:1, 2-16:1) acyltransferase, ER membrane (reversible) (r_2899_REV), EC 2.3.1.158
   triglyceride (1-16:1, 2-16:1, 3-18:1) + 1-acylglycerophosphoethanolamine (18:1) → diglyceride (1-16:1, 2-16:1) + phosphatidylethanolamine (1-18:1, 2-18:1)  (endoplasmic reticulum membrane)
   Genes: LRO1 [A0A1G4M916_LACFM]

73. PE (1-18:1, 2-18:1) diacylglycerol (1-16:1, 2-16:1) acyltransferase, ER membrane (r_2899), EC 2.3.1.158
   diglyceride (1-16:1, 2-16:1) + phosphatidylethanolamine (1-18:1, 2-18:1) → triglyceride (1-16:1, 2-16:1, 3-18:1) + 1-acylglycerophosphoethanolamine (18:1)  (endoplasmic reticulum membrane)
   Genes: LRO1 [A0A1G4M916_LACFM]

74. PC (1-16:0, 2-18:1) diacylglycerol (1-16:1, 2-16:1) acyltransferase, ER membrane (reversible) (r_2960_REV), EC 2.3.1.158
   triglyceride (1-16:1, 2-16:1, 3-18:1) + 1-acylglycerophosphocholine (16:0) → diglyceride (1-16:1, 2-16:1) + phosphatidylcholine (1-16:0, 2-18:1)  (endoplasmic reticulum membrane)
   Genes: LRO1 [A0A1G4M916_LACFM]

75. PC (1-16:0, 2-16:1) diacylglycerol (1-16:1, 2-16:1) acyltransferase, ER membrane (r_2956), EC 2.3.1.158
   diglyceride (1-16:1, 2-16:1) + phosphatidylcholine (1-16:0, 2-16:1) → triglyceride (1-16:1, 2-16:1, 3-16:1) + 1-acylglycerophosphocholine (16:0)  (endoplasmic reticulum membrane)
   Genes: LRO1 [A0A1G4M916_LACFM]

76. PC (1-16:1, 2-16:1) diacylglycerol (1-16:1, 2-16:1) acyltransferase, ER membrane (reversible) (r_2957_REV), EC 2.3.1.158
   triglyceride (1-16:1, 2-16:1, 3-16:1) + 1-acylglycerophosphocholine (16:1) → diglyceride (1-16:1, 2-16:1) + phosphatidylcholine (1-16:1, 2-16:1)  (endoplasmic reticulum membrane)
   Genes: LRO1 [A0A1G4M916_LACFM]

77. PC (1-16:1, 2-16:1) diacylglycerol (1-16:1, 2-16:1) acyltransferase, ER membrane (r_2957), EC 2.3.1.158
   diglyceride (1-16:1, 2-16:1) + phosphatidylcholine (1-16:1, 2-16:1) → triglyceride (1-16:1, 2-16:1, 3-16:1) + 1-acylglycerophosphocholine (16:1)  (endoplasmic reticulum membrane)
   Genes: LRO1 [A0A1G4M916_LACFM]

78. PC (1-18:1, 2-16:1) diacylglycerol (1-16:1, 2-16:1) acyltransferase, ER membrane (reversible) (r_2959_REV), EC 2.3.1.158
   triglyceride (1-16:1, 2-16:1, 3-16:1) + 1-acylglycerophosphocholine (18:1) → diglyceride (1-16:1, 2-16:1) + phosphatidylcholine (1-18:1, 2-16:1)  (endoplasmic reticulum membrane)
   Genes: LRO1 [A0A1G4M916_LACFM]

79. PC (1-18:0, 2-16:1) diacylglycerol (1-16:1, 2-16:1) acyltransferase, ER membrane (r_2958), EC 2.3.1.158
   diglyceride (1-16:1, 2-16:1) + phosphatidylcholine (1-18:0, 2-16:1) → triglyceride (1-16:1, 2-16:1, 3-16:1) + 1-acylglycerophosphocholine (18:0)  (endoplasmic reticulum membrane)
   Genes: LRO1 [A0A1G4M916_LACFM]

80. PC (1-18:0, 2-18:1) diacylglycerol (1-16:1, 2-16:1) acyltransferase, ER membrane (reversible) (r_2962_REV), EC 2.3.1.158
   triglyceride (1-16:1, 2-16:1, 3-18:1) + 1-acylglycerophosphocholine (18:0) → diglyceride (1-16:1, 2-16:1) + phosphatidylcholine (1-18:0, 2-18:1)  (endoplasmic reticulum membrane)
   Genes: LRO1 [A0A1G4M916_LACFM]

81. PC (1-18:1, 2-16:1) diacylglycerol (1-16:1, 2-16:1) acyltransferase, ER membrane (r_2959), EC 2.3.1.158
   diglyceride (1-16:1, 2-16:1) + phosphatidylcholine (1-18:1, 2-16:1) → triglyceride (1-16:1, 2-16:1, 3-16:1) + 1-acylglycerophosphocholine (18:1)  (endoplasmic reticulum membrane)
   Genes: LRO1 [A0A1G4M916_LACFM]

82. PC (1-18:1, 2-18:1) diacylglycerol (1-16:1, 2-16:1) acyltransferase, ER membrane (reversible) (r_2963_REV), EC 2.3.1.158
   triglyceride (1-16:1, 2-16:1, 3-18:1) + 1-acylglycerophosphocholine (18:1) → diglyceride (1-16:1, 2-16:1) + phosphatidylcholine (1-18:1, 2-18:1)  (endoplasmic reticulum membrane)
   Genes: LRO1 [A0A1G4M916_LACFM]

83. PC (1-16:0, 2-18:1) diacylglycerol (1-16:1, 2-16:1) acyltransferase, ER membrane (r_2960), EC 2.3.1.158
   diglyceride (1-16:1, 2-16:1) + phosphatidylcholine (1-16:0, 2-18:1) → triglyceride (1-16:1, 2-16:1, 3-18:1) + 1-acylglycerophosphocholine (16:0)  (endoplasmic reticulum membrane)
   Genes: LRO1 [A0A1G4M916_LACFM]

84. PC (1-16:1, 2-18:1) diacylglycerol (1-16:1, 2-16:1) acyltransferase, ER membrane (reversible) (r_2961_REV), EC 2.3.1.158
   triglyceride (1-16:1, 2-16:1, 3-18:1) + 1-acylglycerophosphocholine (16:1) → diglyceride (1-16:1, 2-16:1) + phosphatidylcholine (1-16:1, 2-18:1)  (endoplasmic reticulum membrane)
   Genes: LRO1 [A0A1G4M916_LACFM]

85. PC (1-16:1, 2-18:1) diacylglycerol (1-16:1, 2-16:1) acyltransferase, ER membrane (r_2961), EC 2.3.1.158
   diglyceride (1-16:1, 2-16:1) + phosphatidylcholine (1-16:1, 2-18:1) → triglyceride (1-16:1, 2-16:1, 3-18:1) + 1-acylglycerophosphocholine (16:1)  (endoplasmic reticulum membrane)
   Genes: LRO1 [A0A1G4M916_LACFM]

86. PC (1-16:1, 2-16:1) diacylglycerol (1-18:0, 2-16:1) acyltransferase, ER membrane (reversible) (r_2965_REV), EC 2.3.1.158
   triglyceride (1-18:0, 2-16:1, 3-16:1) + 1-acylglycerophosphocholine (16:1) → diglyceride (1-18:0, 2-16:1) + phosphatidylcholine (1-16:1, 2-16:1)  (endoplasmic reticulum membrane)
   Genes: LRO1 [A0A1G4M916_LACFM]

87. diacylglycerol acyltransferase (1-18:0, 2-16:1, 3-16:0), ER membrane (r_2372), EC 2.3.1.20, 2.3.1.22, 2.3.1.26
   palmitoyl-CoA + diglyceride (1-18:0, 2-16:1) → CoA + triglyceride (1-18:0, 2-16:1, 3-16:0)  (endoplasmic reticulum membrane)
   Genes: ARE1 [YCR048W] or ARE2 [A0A1G4M8Z6_LACFM]

88. diacylglycerol acyltransferase (1-18:0, 2-16:1, 3-16:1), ER membrane (r_2380), EC 2.3.1.20, 2.3.1.22, 2.3.1.26
   palmitoleoyl-CoA(4-) + diglyceride (1-18:0, 2-16:1) → CoA + triglyceride (1-18:0, 2-16:1, 3-16:1)  (endoplasmic reticulum membrane)
   Genes: ARE1 [YCR048W] or ARE2 [A0A1G4M8Z6_LACFM]

89. PE (1-16:0, 2-16:1) diacylglycerol (1-18:0, 2-16:1) acyltransferase, ER membrane (reversible) (r_2900_REV), EC 2.3.1.158
   triglyceride (1-18:0, 2-16:1, 3-16:1) + 1-acylglycerophosphoethanolamine (16:0) → diglyceride (1-18:0, 2-16:1) + phosphatidylethanolamine (1-16:0, 2-16:1)  (endoplasmic reticulum membrane)
   Genes: LRO1 [A0A1G4M916_LACFM]

90. diacylglycerol acyltransferase (1-18:0, 2-16:1, 3-18:0), ER membrane (r_2388), EC 2.3.1.20, 2.3.1.22, 2.3.1.26
   stearoyl-CoA + diglyceride (1-18:0, 2-16:1) → CoA + triglyceride (1-18:0, 2-16:1, 3-18:0)  (endoplasmic reticulum membrane)
   Genes: ARE1 [YCR048W] or ARE2 [A0A1G4M8Z6_LACFM]

91. diacylglycerol acyltransferase (1-18:0, 2-16:1, 3-18:1), ER membrane (r_2396), EC 2.3.1.20, 2.3.1.22, 2.3.1.26
   oleoyl-CoA + diglyceride (1-18:0, 2-16:1) → CoA + triglyceride (1-18:0, 2-16:1, 3-18:1)  (endoplasmic reticulum membrane)
   Genes: ARE1 [YCR048W] or ARE2 [A0A1G4M8Z6_LACFM]

92. PE (1-16:0, 2-18:1) diacylglycerol (1-18:0, 2-16:1) acyltransferase, ER membrane (reversible) (r_2904_REV), EC 2.3.1.158
   triglyceride (1-18:0, 2-16:1, 3-18:1) + 1-acylglycerophosphoethanolamine (16:0) → diglyceride (1-18:0, 2-16:1) + phosphatidylethanolamine (1-16:0, 2-18:1)  (endoplasmic reticulum membrane)
   Genes: LRO1 [A0A1G4M916_LACFM]

93. PE (1-16:0, 2-16:1) diacylglycerol (1-18:0, 2-16:1) acyltransferase, ER membrane (r_2900), EC 2.3.1.158
   diglyceride (1-18:0, 2-16:1) + phosphatidylethanolamine (1-16:0, 2-16:1) → triglyceride (1-18:0, 2-16:1, 3-16:1) + 1-acylglycerophosphoethanolamine (16:0)  (endoplasmic reticulum membrane)
   Genes: LRO1 [A0A1G4M916_LACFM]

94. PE (1-16:1, 2-16:1) diacylglycerol (1-18:0, 2-16:1) acyltransferase, ER membrane (reversible) (r_2901_REV), EC 2.3.1.158
   triglyceride (1-18:0, 2-16:1, 3-16:1) + 1-acylglycerophosphoethanolamine (16:1) → diglyceride (1-18:0, 2-16:1) + phosphatidylethanolamine (1-16:1, 2-16:1)  (endoplasmic reticulum membrane)
   Genes: LRO1 [A0A1G4M916_LACFM]

95. PE (1-16:1, 2-16:1) diacylglycerol (1-18:0, 2-16:1) acyltransferase, ER membrane (r_2901), EC 2.3.1.158
   diglyceride (1-18:0, 2-16:1) + phosphatidylethanolamine (1-16:1, 2-16:1) → triglyceride (1-18:0, 2-16:1, 3-16:1) + 1-acylglycerophosphoethanolamine (16:1)  (endoplasmic reticulum membrane)
   Genes: LRO1 [A0A1G4M916_LACFM]

96. PE (1-18:0, 2-16:1) diacylglycerol (1-18:0, 2-16:1) acyltransferase, ER membrane (reversible) (r_2902_REV), EC 2.3.1.158
   triglyceride (1-18:0, 2-16:1, 3-16:1) + 1-acylglycerophosphoethanolamine (18:0) → diglyceride (1-18:0, 2-16:1) + phosphatidylethanolamine (1-18:0, 2-16:1)  (endoplasmic reticulum membrane)
   Genes: LRO1 [A0A1G4M916_LACFM]

97. PE (1-18:0, 2-16:1) diacylglycerol (1-18:0, 2-16:1) acyltransferase, ER membrane (r_2902), EC 2.3.1.158
   diglyceride (1-18:0, 2-16:1) + phosphatidylethanolamine (1-18:0, 2-16:1) → triglyceride (1-18:0, 2-16:1, 3-16:1) + 1-acylglycerophosphoethanolamine (18:0)  (endoplasmic reticulum membrane)
   Genes: LRO1 [A0A1G4M916_LACFM]

98. PE (1-18:1, 2-16:1) diacylglycerol (1-18:0, 2-16:1) acyltransferase, ER membrane (reversible) (r_2903_REV), EC 2.3.1.158
   triglyceride (1-18:0, 2-16:1, 3-16:1) + 1-acylglycerophosphoethanolamine (18:1) → diglyceride (1-18:0, 2-16:1) + phosphatidylethanolamine (1-18:1, 2-16:1)  (endoplasmic reticulum membrane)
   Genes: LRO1 [A0A1G4M916_LACFM]

99. PE (1-18:1, 2-16:1) diacylglycerol (1-18:0, 2-16:1) acyltransferase, ER membrane (r_2903), EC 2.3.1.158
   diglyceride (1-18:0, 2-16:1) + phosphatidylethanolamine (1-18:1, 2-16:1) → triglyceride (1-18:0, 2-16:1, 3-16:1) + 1-acylglycerophosphoethanolamine (18:1)  (endoplasmic reticulum membrane)
   Genes: LRO1 [A0A1G4M916_LACFM]

100. PC (1-16:0, 2-16:1) diacylglycerol (1-18:0, 2-16:1) acyltransferase, ER membrane (reversible) (r_2964_REV), EC 2.3.1.158
   triglyceride (1-18:0, 2-16:1, 3-16:1) + 1-acylglycerophosphocholine (16:0) → diglyceride (1-18:0, 2-16:1) + phosphatidylcholine (1-16:0, 2-16:1)  (endoplasmic reticulum membrane)
   Genes: LRO1 [A0A1G4M916_LACFM]

101. PE (1-16:0, 2-18:1) diacylglycerol (1-18:0, 2-16:1) acyltransferase, ER membrane (r_2904), EC 2.3.1.158
   diglyceride (1-18:0, 2-16:1) + phosphatidylethanolamine (1-16:0, 2-18:1) → triglyceride (1-18:0, 2-16:1, 3-18:1) + 1-acylglycerophosphoethanolamine (16:0)  (endoplasmic reticulum membrane)
   Genes: LRO1 [A0A1G4M916_LACFM]

102. PE (1-16:1, 2-18:1) diacylglycerol (1-18:0, 2-16:1) acyltransferase, ER membrane (reversible) (r_2905_REV), EC 2.3.1.158
   triglyceride (1-18:0, 2-16:1, 3-18:1) + 1-acylglycerophosphoethanolamine (16:1) → diglyceride (1-18:0, 2-16:1) + phosphatidylethanolamine (1-16:1, 2-18:1)  (endoplasmic reticulum membrane)
   Genes: LRO1 [A0A1G4M916_LACFM]

103. PE (1-16:1, 2-18:1) diacylglycerol (1-18:0, 2-16:1) acyltransferase, ER membrane (r_2905), EC 2.3.1.158
   diglyceride (1-18:0, 2-16:1) + phosphatidylethanolamine (1-16:1, 2-18:1) → triglyceride (1-18:0, 2-16:1, 3-18:1) + 1-acylglycerophosphoethanolamine (16:1)  (endoplasmic reticulum membrane)
   Genes: LRO1 [A0A1G4M916_LACFM]

104. PE (1-18:0, 2-18:1) diacylglycerol (1-18:0, 2-16:1) acyltransferase, ER membrane (reversible) (r_2906_REV), EC 2.3.1.158
   triglyceride (1-18:0, 2-16:1, 3-18:1) + 1-acylglycerophosphoethanolamine (18:0) → diglyceride (1-18:0, 2-16:1) + phosphatidylethanolamine (1-18:0, 2-18:1)  (endoplasmic reticulum membrane)
   Genes: LRO1 [A0A1G4M916_LACFM]

105. PE (1-18:0, 2-18:1) diacylglycerol (1-18:0, 2-16:1) acyltransferase, ER membrane (r_2906), EC 2.3.1.158
   diglyceride (1-18:0, 2-16:1) + phosphatidylethanolamine (1-18:0, 2-18:1) → triglyceride (1-18:0, 2-16:1, 3-18:1) + 1-acylglycerophosphoethanolamine (18:0)  (endoplasmic reticulum membrane)
   Genes: LRO1 [A0A1G4M916_LACFM]

106. PE (1-18:1, 2-18:1) diacylglycerol (1-18:0, 2-16:1) acyltransferase, ER membrane (reversible) (r_2907_REV), EC 2.3.1.158
   triglyceride (1-18:0, 2-16:1, 3-18:1) + 1-acylglycerophosphoethanolamine (18:1) → diglyceride (1-18:0, 2-16:1) + phosphatidylethanolamine (1-18:1, 2-18:1)  (endoplasmic reticulum membrane)
   Genes: LRO1 [A0A1G4M916_LACFM]

107. PE (1-18:1, 2-18:1) diacylglycerol (1-18:0, 2-16:1) acyltransferase, ER membrane (r_2907), EC 2.3.1.158
   diglyceride (1-18:0, 2-16:1) + phosphatidylethanolamine (1-18:1, 2-18:1) → triglyceride (1-18:0, 2-16:1, 3-18:1) + 1-acylglycerophosphoethanolamine (18:1)  (endoplasmic reticulum membrane)
   Genes: LRO1 [A0A1G4M916_LACFM]

108. PC (1-16:0, 2-18:1) diacylglycerol (1-18:0, 2-16:1) acyltransferase, ER membrane (reversible) (r_2968_REV), EC 2.3.1.158
   triglyceride (1-18:0, 2-16:1, 3-18:1) + 1-acylglycerophosphocholine (16:0) → diglyceride (1-18:0, 2-16:1) + phosphatidylcholine (1-16:0, 2-18:1)  (endoplasmic reticulum membrane)
   Genes: LRO1 [A0A1G4M916_LACFM]